Chondroitin sulfate biosynthesis in Meleagris gallopavo

Class: Glycan metabolism. Proteins placed by automatic annotation (unreviewed entries).

Member: protein xylosyltransferase (EC 2.4.2.26). Genes: XYLT1 (G1N6T9), XYLT2 (G1NAB4)
  L-seryl-[protein] + UDP-alpha-D-xylose = 3-O-(beta-D-xylosyl)-L-seryl-[protein] + UDP + H(+) [RHEA:50192]
